Isopentenyl diphosphate biosynthesis via DXP pathway in Leadbetterella byssophila DSM 17132

Class: Isoprenoid biosynthesis. Proteins placed by automatic annotation (unreviewed entries).

Sub-pathway: isopentenyl diphosphate from 1-deoxy-D-xylulose 5-phosphate
Step 1 of 6: 1-deoxy-D-xylulose-5-phosphate reductoisomerase (EC 1.1.1.267). Genes: dxr (Lbys_2371, E4RX08)
  2-C-methyl-D-erythritol 4-phosphate + NADP(+) = 1-deoxy-D-xylulose 5-phosphate + NADPH + H(+) [RHEA:13717]
Step 2 of 6: 2-C-methyl-D-erythritol 4-phosphate cytidylyltransferase (EC 2.7.7.60). Genes: ispD (Lbys_0452, E4RWQ8)
  2-C-methyl-D-erythritol 4-phosphate + CTP + H(+) = 4-CDP-2-C-methyl-D-erythritol + diphosphate [RHEA:13429]
Step 3 of 6: 4-(cytidine 5'-diphospho)-2-C-methyl-D-erythritol kinase (EC 2.7.1.148). Genes: ispE (Lbys_3350, E4RX86)
  4-CDP-2-C-methyl-D-erythritol + ATP = 4-CDP-2-C-methyl-D-erythritol 2-phosphate + ADP + H(+) [RHEA:18437]
Step 4 of 6: 2-C-methyl-D-erythritol 2,4-cyclodiphosphate synthase (EC 4.6.1.12). Genes: ispF (Lbys_0245, E4RU57)
  4-CDP-2-C-methyl-D-erythritol 2-phosphate = 2-C-methyl-D-erythritol 2,4-cyclic diphosphate + CMP [RHEA:23864]
Step 5 of 6: (E)-4-hydroxy-3-methylbut-2-enyl-diphosphate synthase (flavodoxin) (EC 1.17.7.3); (E)-4-hydroxy-3-methylbut-2-enyl-diphosphate synthase (ferredoxin) (EC 1.17.7.1). Genes: ispG (Lbys_1124, E4RTI9)
  (2E)-4-hydroxy-3-methylbut-2-enyl diphosphate + oxidized [flavodoxin] + H2O + 2 H(+) = 2-C-methyl-D-erythritol 2,4-cyclic diphosphate + reduced [flavodoxin] [RHEA:43604]
  (2E)-4-hydroxy-3-methylbut-2-enyl diphosphate + 2 oxidized [2Fe-2S]-[ferredoxin] + H2O = 2-C-methyl-D-erythritol 2,4-cyclic diphosphate + 2 reduced [2Fe-2S]-[ferredoxin] + H(+) [RHEA:26119]
